# RNA biosynthesis > organelle machinery > RNA polymerase activities > plastid-encoded RNA polymerase (PEP) complex > regulatory co-factor components > component TAC13

Organism: Gossypium hirsutum
Source: MapMan bin assignment (PLAZA 5.0)

Genes assigned to this bin (2):
- Gohir.A04G087000
- Gohir.D04G127300

Identifier: 15.6.1.2.3.4
Parent bin: RNA biosynthesis > organelle machinery > RNA polymerase activities > plastid-encoded RNA polymerase (PEP) complex > regulatory co-factor components
